Polyamine metabolism > putrescine biosynthesis > plastidial/nuclear pathway > agmatine iminohydrolase
Spirodela polyrhiza, MapMan bin assignment (MapMan store resource 545)

Identifier: 8.1.1.2
Parent bin: Polyamine metabolism > putrescine biosynthesis > plastidial/nuclear pathway

Genes assigned to this bin (1):
- spipo25g0016900
